Organism: Solanum melongena
Source: EggplantCyc enzyme list, placed on PMN pathways by enzyme name (computationally predicted pathway/genome database)

Reactions in order:
1. dioxygen + H2O + putrescine => ammonium + hydrogen peroxide + 4-aminobutanal (EC 1.4.3.10)
   enzyme: putrescine oxidase, encoded by SME2.5_00041.1_G00023.1, SME2.5_05449.1_G00003.1
2. 4-aminobutanal <=> 1-pyrroline + H2O (EC 2.6.1.82; spontaneous)
3. 4-aminobutanal + NAD+ + H2O => 4-aminobutanoate + NADH + 2 H+ (EC 1.2.1.19)
   no enzyme is linked to this step in the database
   follows step 1

Genes (2): SME2.5_00041.1_G00023.1, SME2.5_05449.1_G00003.1

The pathway described above is: putrescine degradation IV

Identifier: PWY-2
Pathway class: Putrescine Degradation
Evidence in the reference record: experimental
References: PMID 9681017

Summary (from the reference record of this pathway):
General Backround Polyamines (the most common of which are putrescine, spermidine and spermine), a group of positively charged small molecules present in virtually in all living organisms, have been implicated in many biological processes, including binding to nucleic acids, stabilizing membranes, and stimulating several enzymes [PMID 3157043, 4873311, 1409623, 2185470]. Although polyamines are clearly necessary for optimal cell growth, a surplus of polyamines can cause inhibition of growth and protein synthesis [PMID 8223591], and thus a balance is desired between the production and breakdown of polyamines About This Pathway The unique feature of this pathway is the enzyme catalyzing the first step, a H2O2-generating copper-containing amine oxidase that acts upon putrescine.
